A KEGG organism pathway
Organism: Metabacillus sediminilitoris (Prokaryotes > Bacteria > Bacilli > Metabacillus)
Genes are placed on KEGG's reference pathway by orthology. The organism may not use every step.

## Reactions
1-Hydroxymethylnaphthalene => 1-Naphthaldehyde. 1-Hydroxymethylnaphthalene + NAD+ <=> 1-Naphthaldehyde + NADH + H+ (R06917, EC 1.1.1.1). Catalysed by alcohol dehydrogenase: GMB29_09460; S-(hydroxymethyl)glutathione dehydrogenase / alcohol dehydrogenase: GMB29_06400.
(2-Naphthyl)methanol => 2-Naphthaldehyde. (2-Naphthyl)methanol + NAD+ <=> 2-Naphthaldehyde + NADH + H+ (R06927, EC 1.1.1.1). Catalysed by alcohol dehydrogenase: GMB29_09460; S-(hydroxymethyl)glutathione dehydrogenase / alcohol dehydrogenase: GMB29_06400.

Name of this pathway: Naphthalene degradation - Metabacillus sediminilitoris
KEGG pathway msem00626
Class: Metabolism > Xenobiotics biodegradation and metabolism
